Pathway: Lysine degradation - Psychrobacter cryohalolentis
KEGG pathway pcr00310
Organism: Psychrobacter cryohalolentis (Prokaryotes > Bacteria > other Gammaproteobacteria > Psychrobacter)
Projected from a reference pathway through KEGG orthologs, so not all of it need apply to this organism.
Class: Metabolism > Amino acid metabolism

Lysine degradation, bacteria, L-lysine => D-lysine => succinate (module M00960, partly present)
1. L-Lysine <=> D-Lysine (R00460, EC 5.1.1.10). Catalysed by amino-acid racemase: Pcryo_0021.
2. D-Lysine <=> 6-Amino-2-oxohexanoate (R13034). Catalysed by D-lysine oxidase: Pcryo_1018, Pcryo_0900.
3. 6-Amino-2-oxohexanoate => Delta1-Piperideine-2-carboxylate. 6-Amino-2-oxohexanoate <=> Delta1-Piperideine-2-carboxylate + H2O (R04175). Non-enzymatic.
4. Delta1-Piperideine-2-carboxylate => L-Pipecolate. Reaction R02203. No gene is listed for this step.
5. L-Pipecolate => (S)-2,3,4,5-Tetrahydropyridine-2-carboxylate. (S)-2,3,4,5-Tetrahydropyridine-2-carboxylate <=> L-Pipecolate (R08414). Catalysed by L-pipecolate oxidase: Pcryo_0897.
6. (S)-2,3,4,5-Tetrahydropyridine-2-carboxylate => L-2-Aminoadipate 6-semialdehyde. Reaction R02317. No gene is listed for this step.
7. L-2-Aminoadipate 6-semialdehyde <=> L-2-Aminoadipate (R13037). Catalysed by L-aminoadipate-semialdehyde dehydrogenase: Pcryo_0895.
8. L-2-Aminoadipate <=> 2-Oxoadipate. L-2-Aminoadipate + 2-Oxoglutarate <=> 2-Oxoadipate + L-Glutamate (R01939, EC 2.6.1.39). Catalysed by 2-aminoadipate transaminase: Pcryo_0893.
9. 2-Oxoadipate => (R)-2-Hydroxyglutarate. 2-Oxoadipate + Oxygen <=> (R)-2-Hydroxyglutarate + CO2 (R13011, EC 1.13.11.93). Catalysed by 2-oxoadipate dioxygenase/decarboxylase: Pcryo_0894.
10. (R)-2-Hydroxyglutarate => 2-Oxoglutarate. Reaction R13036. No gene is listed for this step.
11. 2-Oxoglutarate => Succinate. Reaction R12216. No gene is listed for this step.

Further reactions
* 5-Aminopentanoate <=> 5-Oxopentanoate. 5-Aminopentanoate + 2-Oxoglutarate <=> 5-Oxopentanoate + L-Glutamate (R02274, EC 2.6.1.48). Catalysed by 4-aminobutyrate aminotransferase / (S)-3-amino-2-methylpropionate transaminase / 5-aminovalerate transaminase: Pcryo_0819.
* 5-Oxopentanoate <=> Glutarate. 5-Oxopentanoate + NAD+ + H2O <=> Glutarate + NADH + H+ (R02401, EC 1.2.1.20). Catalysed by succinate-semialdehyde dehydrogenase / glutarate-semialdehyde dehydrogenase: Pcryo_0818, Pcryo_0821, Pcryo_1858.
* Glutaryl-CoA => Crotonoyl-CoA. Glutaryl-CoA + Electron-transferring flavoprotein <=> Crotonoyl-CoA + Reduced electron-transferring flavoprotein + CO2 (R02488, EC 1.3.8.6). Catalysed by glutaryl-CoA dehydrogenase: Pcryo_0815.
* Crotonoyl-CoA => (S)-3-Hydroxybutanoyl-CoA. (S)-3-Hydroxybutanoyl-CoA <=> Crotonoyl-CoA + H2O (R03026, EC 4.2.1.17). Catalysed by enoyl-CoA hydratase: Pcryo_1234; 3-hydroxyacyl-CoA dehydrogenase / enoyl-CoA hydratase / 3-hydroxybutyryl-CoA epimerase: Pcryo_1539; 3-hydroxyacyl-CoA dehydrogenase / enoyl-CoA hydratase / 3-hydroxybutyryl-CoA epimerase / enoyl-CoA isomerase: Pcryo_2227.
* (S)-3-Hydroxybutanoyl-CoA <=> Acetoacetyl-CoA. (S)-3-Hydroxybutanoyl-CoA + NAD+ <=> Acetoacetyl-CoA + NADH + H+ (R01975, EC 1.1.1.35). Catalysed by 3-hydroxyacyl-CoA dehydrogenase / enoyl-CoA hydratase / 3-hydroxybutyryl-CoA epimerase: Pcryo_1539; 3-hydroxyacyl-CoA dehydrogenase / enoyl-CoA hydratase / 3-hydroxybutyryl-CoA epimerase / enoyl-CoA isomerase: Pcryo_2227.
* Acetoacetyl-CoA => Acetyl-CoA. 2 Acetyl-CoA <=> CoA + Acetoacetyl-CoA (R00238, EC 2.3.1.9). Catalysed by acetyl-CoA C-acetyltransferase: Pcryo_1068, Pcryo_0278, Pcryo_1538.
* [Dihydrolipoyllysine-residue succinyltransferase] S-glutaryldihydrolipoyllysine => Glutaryl-CoA. Glutaryl-CoA + Enzyme N6-(dihydrolipoyl)lysine <=> CoA + [Dihydrolipoyllysine-residue succinyltransferase] S-glutaryldihydrolipoyllysine (R02571, EC 2.3.1.61). Catalysed by 2-oxoglutarate dehydrogenase E2 component (dihydrolipoamide succinyltransferase): Pcryo_0112.
* Enzyme N6-(dihydrolipoyl)lysine => Enzyme N6-(lipoyl)lysine. Enzyme N6-(dihydrolipoyl)lysine + NAD+ <=> Enzyme N6-(lipoyl)lysine + NADH + H+ (R07618, EC 1.8.1.4). Catalysed by dihydrolipoyl dehydrogenase: Pcryo_0113, Pcryo_0774.
* 4-Trimethylammoniobutanal => 4-Trimethylammoniobutanoate. 4-Trimethylammoniobutanal + NAD+ + H2O <=> 4-Trimethylammoniobutanoate + NADH + H+ (R03283, EC 1.2.1.3). Catalysed by aldehyde dehydrogenase (NAD+): Pcryo_1015.
